Organism: Aromatoleum aromaticum EbN1. Proteins placed by automatic annotation (unreviewed entries).

Other members. Genes: lspA (ebA4447, Q5P222)

Pathway: lipoprotein biosynthesis (signal peptide cleavage) (protein modification) in Aromatoleum aromaticum EbN1.
